Pentose phosphate pathway in Usitatibacter palustris Swamp67

Genome GCF_013003985.1 (Betaproteobacteria); 4 of 8 orthologous groups present.

- Zwf, Glucose-6-phosphate dehydrogenase (COG0364; EC 1.1.1.49): DSM104440_RS17990 (WP_171165108.1, 457 aa)
- Rpe, Ribulose-5-phosphate 3-epimerase (COG0036; EC 5.1.3.1): DSM104440_RS02480 (WP_171160440.1, 223 aa)
- RpiA, Ribose 5-phosphate isomerase A (COG0120; EC 5.3.1.6): DSM104440_RS16405 (WP_212758108.1, 225 aa)
- TktA, Transketolase (COG0021; EC 2.2.1.1): DSM104440_RS16460 (WP_171164521.1, 669 aa)
Not found in this genome: Pgl (COG0363), Gnd (COG0362), RpiB (COG0698), TalB (COG0176)
